Organism: Paenibacillus stellifer. Proteins placed by automatic annotation (unreviewed entries).

Sub-pathway: UDP from UMP (UMPK route)
Step 1 of 1: UMP kinase (EC 2.7.4.22). Genes: pyrH (PSTEL_16280, A0A089LSD2)
  UMP + ATP = UDP + ADP [RHEA:24400]

Sub-pathway: CTP from UDP
Step 2 of 2: CTP synthase (glutamine hydrolyzing) (EC 6.3.4.2). Genes: pyrG (PSTEL_00955, A0A089LPB9)
  UTP + L-glutamine + ATP + H2O = CTP + L-glutamate + ADP + phosphate + 2 H(+) [RHEA:26426]
  L-glutamine + H2O = L-glutamate + NH4(+) [RHEA:15889]
  UTP + NH4(+) + ATP = CTP + ADP + phosphate + 2 H(+) [RHEA:16597]

Pathway: CTP biosynthesis via de novo pathway (pyrimidine metabolism) in Paenibacillus stellifer.
